Hexose metabolism in Cotesia typhae

Class: Carbohydrate metabolism. Proteins placed by automatic annotation (unreviewed entries).

Member: hexokinase (EC 2.7.1.1); glucokinase (EC 2.7.1.2). Genes: G9C98_003730 (A0A8J5V883)
  D-glucose + ATP = D-glucose 6-phosphate + ADP + H(+) [RHEA:17825]
  a D-hexose + ATP = a D-hexose 6-phosphate + ADP + H(+) [RHEA:22740]
  D-fructose + ATP = D-fructose 6-phosphate + ADP + H(+) [RHEA:16125]
Member: hexokinase (EC 2.7.1.1); glucokinase (EC 2.7.1.2). Genes: G9C98_006777 (A0A8J5QZM0)
  D-glucose + ATP = D-glucose 6-phosphate + ADP + H(+) [RHEA:17825]
  a D-hexose + ATP = a D-hexose 6-phosphate + ADP + H(+) [RHEA:22740]
  D-fructose + ATP = D-fructose 6-phosphate + ADP + H(+) [RHEA:16125]
  D-mannose + ATP = D-mannose 6-phosphate + ADP + H(+) [RHEA:11028]
